Glutathione metabolism in Streptomyces triticiradicis

Class: Sulfur metabolism. Proteins placed by automatic annotation (unreviewed entries).

Member: glutathione gamma-glutamate hydrolase (EC 3.4.19.13); gamma-glutamyltransferase (EC 2.3.2.2). Genes: ggt (F8144_36880, A0A7J5D6W6)
  an S-substituted glutathione + H2O = an S-substituted L-cysteinylglycine + L-glutamate [RHEA:59468]
  an N-terminal (5-L-glutamyl)-[peptide] + an alpha-amino acid = 5-L-glutamyl amino acid + an N-terminal L-alpha-aminoacyl-[peptide] [RHEA:23904]
  glutathione + H2O = L-cysteinylglycine + L-glutamate [RHEA:28807]
